Wighteone and luteone biosynthesis

Organism: Citrullus lanatus
Source: Plant Reactome R-CLA-1119472; GO: flavonoid phytoalexin biosynthetic process (GO:0009716)

Inferred computationally, by protein orthology, from the curated rice pathway; names of forms and residue numbers follow that pathway's proteins.

Parent pathway: Secondary metabolism

Steps, following the curated links (steps without a link are placed after those that make their inputs):

(1) genistein+dimethylallyl-PP->lupiwighteone+diphosphate
Equation: genistein + DMAPP → lupiwighteone + PPi
Takes place in: cytosol
Where:
  DMAPP = prenyl diphosphate
Followed by: step 2, step 3

(2) genistein+dimethylallyl-PP->isowighteone+diphosphate
Equation: genistein + DMAPP → isowighteone + PPi
Takes place in: cytosol
Followed by: step 3

(3) genistein+dimethylallyl-PP->wighteone+diphosphate
Equation: genistein + DMAPP → wighteone + PPi
Takes place in: cytosol

(4) 2'-hydroxygenistein+dimethylallyl-PP->luteone+diphosphate
Equation: 2'-hydroxygenistein + DMAPP → luteone + PPi
Takes place in: cytosol

(5) 2'-hydroxygenistein+dimethylallyl-PP->phaseoluteone+diphosphate
Equation: 2'-hydroxygenistein + DMAPP → phaseoluteone + PPi
Takes place in: cytosol